RNA degradation - Cyclobacterium xiamenense
KEGG pathway cxi03018
Organism: Cyclobacterium xiamenense (Prokaryotes > Bacteria > Bacteroidota > Cyclobacterium)
Genes are placed on KEGG's reference pathway by orthology. The organism may not use every step.
Only part of this genome's gene assignments is listed here.
Class: Genetic Information Processing > Folding, sorting and degradation

## Genes
- pfkA (ABWH99_10495): 6-phosphofructokinase 1 [K00850; EC 2.7.1.11]
- pfkA (ABWH99_20745): 6-phosphofructokinase 1 [K00850; EC 2.7.1.11]
- ppk1 (ABWH99_11300): polyphosphate kinase [K00937; EC 2.7.4.1]
- pnp (ABWH99_19590): polyribonucleotide nucleotidyltransferase [K00962; EC 2.7.7.8]
- eno (ABWH99_21445): enolase 1/2/3 [K01689; EC 4.2.1.11]
- rho (ABWH99_04265): transcription termination factor Rho [K03628]
- recQ (ABWH99_04280): DNA helicase RecQ [K03654; EC 5.6.2.4]
- ABWH99_09265: ATP-dependent DNA helicase RecQ [K03654; EC 5.6.2.4]
- dnaK (ABWH99_21250): molecular chaperone DnaK [K04043]
- groL (ABWH99_19790): chaperonin GroEL [K04077; EC 5.6.1.7]
- ABWH99_02040: DEAD/DEAH box helicase [K11927; EC 5.6.2.7]
- rnr (ABWH99_00300): ribonuclease R [K12573; EC 3.1.13.1]
- rny (ABWH99_06300): ribonucrease Y [K18682; EC 3.1.-.-]
